Organism: Syntrophobotulus glycolicus DSM 8271. Proteins placed by automatic annotation (unreviewed entries).

Sub-pathway: CoA from (R)-pantothenate
Step 1 of 5: pantothenate kinase (EC 2.7.1.33). Genes: coaX (Sgly_0224, F0SWA9)
  (R)-pantothenate + ATP = (R)-4'-phosphopantothenate + ADP + H(+) [RHEA:16373]
Step 3 of 5: phosphopantothenoylcysteine decarboxylase (EC 4.1.1.36); phosphopantothenate--cysteine ligase (CTP) (EC 6.3.2.5). Genes: coaBC (Sgly_0694, F0T0J1)
  N-[(R)-4-phosphopantothenoyl]-L-cysteine + H(+) = (R)-4'-phosphopantetheine + CO2 [RHEA:16793]
  (R)-4'-phosphopantothenate + L-cysteine + CTP = N-[(R)-4-phosphopantothenoyl]-L-cysteine + CMP + diphosphate + H(+) [RHEA:19397]
Step 4 of 5: pantetheine-phosphate adenylyltransferase (EC 2.7.7.3). Genes: coaD (Sgly_1744, F0SZ04)
  (R)-4'-phosphopantetheine + ATP + H(+) = 3'-dephospho-CoA + diphosphate [RHEA:19801]
Step 5 of 5: dephospho-CoA kinase (EC 2.7.1.24). Genes: coaE (Sgly_2164, F0T2Q4)
  3'-dephospho-CoA + ATP = ADP + CoA + H(+) [RHEA:18245]

Pathway: coenzyme A biosynthesis (cofactor biosynthesis) in Syntrophobotulus glycolicus DSM 8271.
